Dimethylallyl diphosphate biosynthesis in Amycolatopsis decaplanina DSM 44594

Class: Isoprenoid biosynthesis. Proteins placed by automatic annotation (unreviewed entries).

Sub-pathway: dimethylallyl diphosphate from (2E)-4-hydroxy-3-methylbutenyl diphosphate
Step 1 of 1: 4-hydroxy-3-methylbut-2-enyl diphosphate reductase (EC 1.17.7.4). Genes: ispH (H074_04894, M2XSF2)
  dimethylallyl diphosphate + 2 oxidized [2Fe-2S]-[ferredoxin] + H2O = (2E)-4-hydroxy-3-methylbut-2-enyl diphosphate + 2 reduced [2Fe-2S]-[ferredoxin] + 2 H(+) [RHEA:24825]
  isopentenyl diphosphate + 2 oxidized [2Fe-2S]-[ferredoxin] + H2O = (2E)-4-hydroxy-3-methylbut-2-enyl diphosphate + 2 reduced [2Fe-2S]-[ferredoxin] + 2 H(+) [RHEA:24488]

Sub-pathway: dimethylallyl diphosphate from isopentenyl diphosphate
Step 1 of 1: isopentenyl-diphosphate Delta-isomerase (EC 5.3.3.2). Genes: idi (H074_37012, M2Y933)
  isopentenyl diphosphate = dimethylallyl diphosphate [RHEA:23284]
